A KEGG organism pathway
Organism: Trinickia caryophylli (Prokaryotes > Bacteria > Betaproteobacteria > Trinickia)
Derived from the reference map by orthology, which does not show that the pathway is active here.

[Reaction sequence 1]
(1) L-Valine <=> 3-Methyl-2-oxobutanoic acid. L-Valine + 2-Oxoglutarate <=> 3-Methyl-2-oxobutanoic acid + L-Glutamate (R01214, EC 2.6.1.42). Catalysed by branched-chain amino acid aminotransferase: U0034_08635, U0034_13155.
(2) 3-Methyl-2-oxobutanoic acid => 2-Dehydropantoate. 5,10-Methylenetetrahydrofolate + 3-Methyl-2-oxobutanoic acid + H2O <=> Tetrahydrofolate + 2-Dehydropantoate (R01226, EC 2.1.2.11). Catalysed by 3-methyl-2-oxobutanoate hydroxymethyltransferase: panB (U0034_05980).
(3) 2-Dehydropantoate <=> (R)-Pantoate. (R)-Pantoate + NADP+ <=> 2-Dehydropantoate + NADPH + H+ (R02472, EC 1.1.1.169). Catalysed by 2-dehydropantoate 2-reductase: U0034_24365, U0034_25885, U0034_01070, U0034_02040, U0034_02325, U0034_11775.
(4) New starting compound: L-Aspartate => beta-Alanine. L-Aspartate <=> beta-Alanine + CO2 (R00489, EC 4.1.1.11). Catalysed by aspartate 1-decarboxylase: panD (U0034_14430).
(5) (R)-Pantoate + beta-Alanine => Pantothenate. ATP + (R)-Pantoate + beta-Alanine <=> AMP + Diphosphate + Pantothenate (R02473, EC 6.3.2.1). Catalysed by pantoate--beta-alanine ligase: panC (U0034_14435).

[Reaction sequence 2]
(1) Pantothenate => D-4'-Phosphopantothenate. ATP + Pantothenate <=> ADP + D-4'-Phosphopantothenate (R03018, EC 2.7.1.33). Catalysed by type III pantothenate kinase: U0034_11680.
(2) D-4'-Phosphopantothenate => (R)-4'-Phosphopantothenoyl-L-cysteine. CTP + D-4'-Phosphopantothenate + L-Cysteine <=> CMP + Diphosphate + (R)-4'-Phosphopantothenoyl-L-cysteine (R04231, EC 6.3.2.5). Catalysed by phosphopantothenoylcysteine decarboxylase / phosphopantothenate---cysteine ligase: coaBC (U0034_13960).
(3) (R)-4'-Phosphopantothenoyl-L-cysteine => Pantetheine 4'-phosphate. (R)-4'-Phosphopantothenoyl-L-cysteine <=> Pantetheine 4'-phosphate + CO2 (R03269, EC 4.1.1.36). Catalysed by phosphopantothenoylcysteine decarboxylase / phosphopantothenate---cysteine ligase: coaBC.
(4) Pantetheine 4'-phosphate <=> Dephospho-CoA. ATP + Pantetheine 4'-phosphate <=> Diphosphate + Dephospho-CoA (R03035, EC 2.7.7.3). Catalysed by pantetheine-phosphate adenylyltransferase: coaD (U0034_12080).
(5) Dephospho-CoA => CoA. ATP + Dephospho-CoA <=> ADP + CoA (R00130, EC 2.7.1.24). Catalysed by dephospho-CoA kinase: coaE (U0034_06875).

[Further reactions]
* 3-Aminopropanal => beta-Alanine. 3-Aminopropanal + NAD+ + H2O <=> beta-Alanine + NADH + H+ (R00904, EC 1.2.1.3). Catalysed by aldehyde dehydrogenase (NAD+): U0034_01545, U0034_02410, U0034_10925, U0034_12345, U0034_12840, U0034_14575, U0034_14935, U0034_21350, U0034_00205.
* CoA + Apo-[acyl-carrier protein] => Acyl-carrier protein + Adenosine 3',5'-bisphosphate. CoA + Apo-[acyl-carrier protein] <=> Adenosine 3',5'-bisphosphate + Acyl-carrier protein (R01625, EC 2.7.8.7, 2.7.8.-). Catalysed by holo-[acyl-carrier protein] synthase: acpS (U0034_15985); 4'-phosphopantetheinyl transferase: U0034_16335.
* Pyruvate => (S)-2-Acetolactate. (S)-2-Acetolactate + CO2 <=> 2 Pyruvate (R00226, EC 2.2.1.6). Catalysed by acetolactate synthase I/II/III large subunit: U0034_28525, U0034_28625, U0034_06165, U0034_09570, U0034_15360; acetolactate synthase I/III small subunit: ilvN (U0034_15365).
* (S)-2-Acetolactate => (R)-2,3-Dihydroxy-3-methylbutanoate. (R)-2,3-Dihydroxy-3-methylbutanoate + NADP+ <=> (S)-2-Acetolactate + NADPH + H+ (R04439, EC 1.1.1.86). Catalysed by ketol-acid reductoisomerase: ilvC (U0034_15370).
* (R)-2,3-Dihydroxy-3-methylbutanoate => 3-Methyl-2-oxobutanoic acid. (R)-2,3-Dihydroxy-3-methylbutanoate <=> 3-Methyl-2-oxobutanoic acid + H2O (R04441, EC 4.2.1.9). Catalysed by dihydroxy-acid dehydratase: ilvD (U0034_09650), ilvD (U0034_14345).
* 3-Ureidopropionate => beta-Alanine. 3-Ureidopropionate + H2O <=> beta-Alanine + CO2 + Ammonia (R00905, EC 3.5.1.6). Catalysed by beta-ureidopropionase / N-carbamoyl-L-amino-acid hydrolase: U0034_25650.
* Pantetheine => Pantetheine 4'-phosphate. ATP + Pantetheine <=> ADP + Pantetheine 4'-phosphate (R02971, EC 2.7.1.33). Catalysed by type III pantothenate kinase: U0034_11680.
* N-((R)-Pantothenoyl)-L-cysteine => (R)-4'-Phosphopantothenoyl-L-cysteine. ATP + N-((R)-Pantothenoyl)-L-cysteine <=> ADP + (R)-4'-Phosphopantothenoyl-L-cysteine (R04391, EC 2.7.1.33). Catalysed by type III pantothenate kinase: U0034_11680.

This pathway is Pantothenate and CoA biosynthesis - Trinickia caryophylli.
KEGG pathway tcar00770
Class: Metabolism > Metabolism of cofactors and vitamins

[Modules complete in this genome]
* Valine/isoleucine biosynthesis, pyruvate => valine / 2-oxobutanoate => isoleucine (M00019)
* Pantothenate biosynthesis, valine/L-aspartate => pantothenate (M00119)
* Coenzyme A biosynthesis, pantothenate => CoA (M00120)
